KBase model GCF_000017625.1: Ubiquinone and other terpenoid-quinone biosynthesis
Organism: Methanoregula boonei 6A8
11 reactions and 5 genes.
The model file names no subsystems; reactions are grouped by the subsystem or pathway that their identifiers have in BiGG, VMH, KEGG or MetaCyc, so a group may be only a fragment of its pathway.

1. L-Tyrosine:2-oxoglutarate aminotransferase (rxn00527_c0), EC 2.6.1.1, 2.6.1.5, 2.6.1.57
   2-Oxoglutarate + L-Tyrosine ⇌ L-Glutamate + p-hydroxyphenylpyruvate  (cytosol)
   Genes: (MBOO_RS10400 and MBOO_RS00015 and MBOO_RS06260 and MBOO_RS00280) or hisC [MBOO_RS11140]

2. Chorismate hydroxymutase (rxn01258_c0), EC 5.4.4.2, 5.4.99.6
   Chorismate → Isochorismate  (cytosol)

3. S-adenosyl-L-methionine:3-(all-trans-octaprenyl)benzene-1,2-diol 2-O-methyltransferase (rxn03395_c0), EC 2.1.1.222
   S-Adenosyl-L-methionine + 2-Octaprenyl-6-hydroxyphenol → S-Adenosyl-homocysteine + H+ + 2-Octaprenyl-6-methoxyphenol  (cytosol)

4. rxn03397_c0, EC 2.1.1.201
   S-Adenosyl-L-methionine + 2-Octaprenyl-6-methoxy-1,4-benzoquinone → S-Adenosyl-homocysteine + H+ + 2-Octaprenyl-3-methyl-6-methoxy-1,4-benzoquinone  (cytosol)

5. 2-Octaprenyl-3-methyl-6-methoxy-1,4-benzoquinone ,NADPH2:oxygen oxidoreductase (rxn04139_c0), EC 1.14.13.-
   NADPH + O2 + H+ + 2-Octaprenyl-3-methyl-6-methoxy-1,4-benzoquinone → H2O + NADP + 2-Octaprenyl-3-methyl-5-hydroxy-6-methoxy-1,4-benzoquinone  (cytosol)

6. 3-demethylubiquinone-9 3-o-methyltransferase (rxn11946_c0), EC 2.1.1.64
   S-Adenosyl-L-methionine + 2-Octaprenyl-3-methyl-5-hydroxy-6-methoxy-1,4-benzoquinone → S-Adenosyl-homocysteine + H+ + Ubiquinone-8  (cytosol)

7. all-trans-octaprenyl-diphosphate:4-hydroxybenzoate 3-octaprenyltransferase (rxn03893_c0), EC 2.5.1.-, 2.5.1.39
   4-Hydroxybenzoate + Farnesylfarnesylgeraniol → PPi + H+ + 3-Octaprenyl-4-hydroxybenzoate  (cytosol)

8. 3-octaprenyl-4-hydroxybenzoate carboxy-lyase (rxn03393_c0), EC 4.1.1.-
   H+ + 3-Octaprenyl-4-hydroxybenzoate → CO2 + 2-Octaprenylphenol  (cytosol)

9. (1R,6R)-6-hydroxy-2-succinylcyclohexa-2,4-diene-1-carboxylate hydrolyase (2-succinylbenzoate-forming) (rxn02832_c0), EC 4.2.1.113
   SHCHC → H2O + Succinylbenzoate  (cytosol)

10. O-Succinylbenzoate:CoA ligase (AMP-forming) (rxn02831_c0), EC 6.2.1.26
   ATP + CoA + Succinylbenzoate → PPi + AMP + H+ + Succinylbenzoyl-CoA  (cytosol)

11. O-Succinylbenzoyl-CoA 1,4-dihydroxy-2-naphthoate-lyase (rxn02898_c0), EC 4.1.3.36
   Succinylbenzoyl-CoA → CoA + 1-4-Dihydroxy-2-naphthoate  (cytosol)